Vesicle trafficking > post-Golgi trafficking > vesicle tethering > Golgin-mediated tethering > golgin (GRIP)
Oropetium thomaeum, MapMan bin assignment (PLAZA 5.0)

Identifier: 22.3.4.10.1
Parent bin: Vesicle trafficking > post-Golgi trafficking > vesicle tethering > Golgin-mediated tethering

Genes assigned to this bin (1):
- Ot_Chr7_g13298
